Pathway: Novobiocin biosynthesis - Bacillus safensis
KEGG pathway bsaf00401
Organism: Bacillus safensis (Prokaryotes > Bacteria > Bacilli > Bacillus)
The steps and any description are KEGG's general ones. This genome's genes are matched to them by orthology.
Class: Metabolism > Biosynthesis of other secondary metabolites

## Reactions
- L-Tyrosine <=> 3-(4-Hydroxyphenyl)pyruvate. L-Tyrosine + 2-Oxoglutarate <=> 3-(4-Hydroxyphenyl)pyruvate + L-Glutamate (R00734, EC 2.6.1.9). Catalysed by histidinol-phosphate aminotransferase: BSL056_11150.
- Prephenate => 3-(4-Hydroxyphenyl)pyruvate. Prephenate + NAD+ <=> 3-(4-Hydroxyphenyl)pyruvate + CO2 + NADH + H+ (R01728, EC 1.3.1.12). Catalysed by prephenate dehydrogenase: BSL056_11145.
